MapMan bin: Protein modification > cysteine disulfide formation > endoplasmic reticulum > protein disulfide isomerase (PDI-M)
Species: Capsicum annuum
Database: MapMan bin assignment (PLAZA 5.0)
Identifier: 18.12.1.2
Parent bin: Protein modification > cysteine disulfide formation > endoplasmic reticulum

Genes assigned to this bin (1):
- CAN.G1254.2
